Multi-process regulation > phosphatidylinositol and inositol phosphate system > biosynthesis > lyso-phosphatidylinositol acyltransferase (LPIAT)
Malus domestica, MapMan bin assignment (PLAZA 5.0)

Identifier: 27.5.1.2
Parent bin: Multi-process regulation > phosphatidylinositol and inositol phosphate system > biosynthesis

Genes assigned to this bin (2):
- MD04G1200600
- MD12G1213100
